Adenosylcobalamin biosynthesis in Desulfovibrio legallii

Class: Cofactor biosynthesis. Proteins placed by automatic annotation (unreviewed entries).

Sub-pathway: cob(II)yrinate a,c-diamide from sirohydrochlorin (anaerobic route)
Step 6 of 10: cobalt-precorrin-5B (C(1))-methyltransferase (EC 2.1.1.195). Genes: cbiD (SAMN05192586_11171, A0A1G7NFL0), cbiD (EB812_05605, A0A6H3FEW5)
  Co-precorrin-5B + S-adenosyl-L-methionine = Co-precorrin-6A + S-adenosyl-L-homocysteine [RHEA:26285]

Sub-pathway: adenosylcobalamin from cob(II)yrinate a,c-diamide
Step 2 of 7: corrinoid adenosyltransferase (EC 2.5.1.17). Genes: EB812_09035 (A0A6H3FAI3)
  2 cob(II)yrinate a,c diamide + reduced [electron-transfer flavoprotein] + 2 ATP = 2 adenosylcob(III)yrinate a,c-diamide + 2 triphosphate + oxidized [electron-transfer flavoprotein] + 3 H(+) [RHEA:11528]
  2 cob(II)alamin + reduced [electron-transfer flavoprotein] + 2 ATP = 2 adenosylcob(III)alamin + 2 triphosphate + oxidized [electron-transfer flavoprotein] + 3 H(+) [RHEA:28671]
Step 2 of 7: corrinoid adenosyltransferase (EC 2.5.1.17). Genes: SAMN05192586_102127 (A0A1G7IYW8)
  2 cob(II)alamin + reduced [electron-transfer flavoprotein] + 2 ATP = 2 adenosylcob(III)alamin + 2 triphosphate + oxidized [electron-transfer flavoprotein] + 3 H(+) [RHEA:28671]
  2 cob(II)yrinate a,c diamide + reduced [electron-transfer flavoprotein] + 2 ATP = 2 adenosylcob(III)yrinate a,c-diamide + 2 triphosphate + oxidized [electron-transfer flavoprotein] + 3 H(+) [RHEA:11528]
Step 5 of 7: adenosylcobinamide-phosphate guanylyltransferase (EC 2.7.7.62); adenosylcobinamide kinase (EC 2.7.1.156). Genes: SAMN05192586_101119 (A0A1G7I1E3), EB812_02700 (A0A6H3FDE7)
  adenosylcob(III)inamide phosphate + GTP + H(+) = adenosylcob(III)inamide-GDP + diphosphate [RHEA:22712]
  adenosylcob(III)inamide + ATP = adenosylcob(III)inamide phosphate + ADP + H(+) [RHEA:15769]
  adenosylcob(III)inamide + GTP = adenosylcob(III)inamide phosphate + GDP + H(+) [RHEA:15765]
Step 7 of 7: adenosylcobinamide-GDP ribazoletransferase (EC 2.7.8.26). Genes: cobS (SAMN05192586_10854, A0A1G7MB34), cobS (EB812_10625, A0A6H3F8Y4)
  alpha-ribazole 5'-phosphate + adenosylcob(III)inamide-GDP = adenosylcob(III)alamin 5'-phosphate + GMP + H(+) [RHEA:23560]
  alpha-ribazole + adenosylcob(III)inamide-GDP = adenosylcob(III)alamin + GMP + H(+) [RHEA:16049]

Not placed at a step:
Other members. Genes: cobD (SAMN05192586_10138, A0A1G7HUU9), SAMN05192586_102149 (A0A1G7J0X0), cobQ (SAMN05192586_10895, A0A1G7MF63), SAMN05192586_11172 (A0A1G7NFP5), SAMN05192586_11173 (A0A1G7NFR9), SAMN05192586_11448 (A0A1G7P5W3), SAMN05192586_11722 (A0A1G7PU86), cbiE (EB812_05600, A0A6H3F659), cobI (EB812_08270, A0A6H3FAG6), cobM (EB812_05595, A0A6H3FBQ4), EB812_04115 (A0A6H3FCJ5), cobQ (EB812_03730, A0A6H3FCS8), cobJ (EB812_01775, A0A6H3FE28), cobD (EB812_03010, A0A6H3FFI0)
